Organism: Acer truncatum
Source: MapMan bin assignment (PLAZA 5.0)

Subunit A (1):
Atru.chr1.2661

Subunit B (2):
Atru.chr13.226, Atru.chr5.3427

Subunit C (1):
Atru.chr6.2636

Subunit D (1):
Atru.chr6.3559

Subunit E (1):
Atru.chr9.2065

Subunit F (2):
Atru.chr2.813, Atru.chr4.2009

Subunit G (4):
Atru.chr12.766, Atru.chr12.743, Atru.chr8.1871, Atru.chr13.2378

Subunit H (1):
Atru.chr12.1913

MapMan bin: Solute transport > primary active transport > V-type ATPase complex > peripheral V1 subcomplex
Identifier: 24.1.1.2
Parent bin: Solute transport > primary active transport > V-type ATPase complex
Child terms with annotated genes: Solute transport > primary active transport > V-type ATPase complex > peripheral V1 subcomplex > subunit A (1); Solute transport > primary active transport > V-type ATPase complex > peripheral V1 subcomplex > subunit B (2); Solute transport > primary active transport > V-type ATPase complex > peripheral V1 subcomplex > subunit C (1); Solute transport > primary active transport > V-type ATPase complex > peripheral V1 subcomplex > subunit D (1); Solute transport > primary active transport > V-type ATPase complex > peripheral V1 subcomplex > subunit E (1); Solute transport > primary active transport > V-type ATPase complex > peripheral V1 subcomplex > subunit F (2); Solute transport > primary active transport > V-type ATPase complex > peripheral V1 subcomplex > subunit G (4); Solute transport > primary active transport > V-type ATPase complex > peripheral V1 subcomplex > subunit H (1)
